A KEGG organism pathway
Organism: Procambarus clarkii (red swamp crayfish) (Eukaryotes > Animals > other Arthropods > Crustaceans)
Genes are placed on KEGG's reference pathway by orthology. The organism may not use every step.

## Reactions
  Phosphatidylcholine => Linoleate. Phosphatidylcholine + H2O <=> 1-Acyl-sn-glycero-3-phosphocholine + Linoleate (R07064, EC 3.1.1.4). Catalysed by secretory phospholipase A2: 123756410, 123773690; calcium-independent phospholipase A2: iPLA2-VIA (123745532), 123756497, 138368640.
  Linoleate => 9(10)-EpOME. Linoleate + Oxygen + NADPH + H+ <=> 9(10)-EpOME + NADP+ + H2O (R07055, EC 1.14.14.1). Catalysed by cytochrome P450 family 2 subfamily J: 123770240.
  Linoleate => 12(13)-EpOME. Linoleate + Oxygen + NADPH + H+ <=> 12(13)-EpOME + NADP+ + H2O (R07056, EC 1.14.14.1). Catalysed by cytochrome P450 family 2 subfamily J: 123770240.

This pathway is Linoleic acid metabolism - Procambarus clarkii (red swamp crayfish).
KEGG pathway pcla00591
Class: Metabolism > Lipid metabolism
